One subsystem of EMBL GEMs Algoriphagus faecimaris DSM 23095, a genome-scale metabolic model of Algoriphagus faecimaris DSM 23095: 16 reactions and 11 genes.
The model file names no subsystems; reactions are grouped by the subsystem or pathway that their identifiers have in BiGG, VMH, KEGG or MetaCyc, so a group may be only a fragment of its pathway.

- Acetyl-CoA + H2O + 2,3,4,5-Tetrahydrodipicolinate => CoA + N Acetyl L 2 amino 6 oxopimelate in the cytosol. Tetrahydrodipicolinate acetyltransferase (EC 2.3.1.-, 2.3.1.89), encoded by WP_087937960.1.
- L-Glutamate + N Acetyl L 2 amino 6 oxopimelate => 2-Oxoglutarate + N6 Acetyl LL 2 6 diaminopimelate in the cytosol. Acetyl L L diaminopimelate aminotransferase, no gene assigned.
- H2O + N6 Acetyl LL 2 6 diaminopimelate <=> LL-2,6-Diaminoheptanedioate + Acetate in the cytosol. N6 acetyl LL 2 6 diaminoheptanedioate amidohydrolase, encoded by WP_087937938.1.
- L-Arginine + H2O => Urea + L Ornithine in the cytosol. Arginase (EC 3.5.3.1), encoded by WP_087940469.1.
- Carbamoyl phosphate + L Ornithine <=> L-Citrulline + H+ + Phosphate in the cytosol. Ornithine carbamoyltransferase (EC 2.1.3.3), no gene assigned.
- (R)-2,3-Dihydroxy-3-methylpentanoate => H2O + R 2 Oxo 3 methylpentanoate in the cytosol. Dihydroxy acid dehydratase  2 3 dihydroxy 3 methylpentanoate, encoded by WP_087941428.1.
- H2O + L-Isoleucine + NAD+ <=> H+ + NADH + Ammonium + R 2 Oxo 3 methylpentanoate in the cytosol. Isoleucine dehydrogenase (EC 1.4.1.20, 1.4.1.9), encoded by WP_087938778.1.
- Reduced glutathione + H2O <=> Cys-Gly + L-Glutamate in the extracellular space. Gamma glutamyltransferase (EC 3.4.19, 3.4.19.13), encoded by WP_087938232.1.
- L-Glutamine + 5-[(5-phospho-1-deoxyribulos-1-ylamino)methylideneamino]-1-(5-phosphoribosyl)imidazole-4-carboxamide => 5-Amino-1-(5-Phospho-D-ribosyl)imidazole-4-carboxamide + D-erythro-1-(Imidazol-4-yl)glycerol 3-phosphate + L-Glutamate + 2 H+ in the cytosol. Imidazole glycerol 3 phosphate synthase (EC 2.4.2.-, 4.1.3.-, 4.3.2.), encoded by WP_087937593.1.
- L-Glutamate + 3-(Imidazol-4-yl)-2-oxopropyl phosphate => 2-Oxoglutarate + H+ + L-Histidinol phosphate in the cytosol. Histidinol phosphate transaminase (EC 2.6.1.9), encoded by WP_087939930.1.
- H2O + 4-Imidazolone-5-propanoate => N-Formimidoyl-L-glutamate in the cytosol. Imidazolonepropionase (EC 3.5.2, 3.5.2.7), encoded by WP_087938942.1.
- CoA + NAD+ + S Methylmalonate semialdehyde => CO2 + NADH + Propanoyl-CoA in the cytosol. Methylmalonate semialdehyde dehydrogenase  acylating, no gene assigned.
- O-Succinyl-L-homoserine + Methanethiol => H+ + L-Methionine + Succinate in the cytosol. O succinylhomoserine lyase  methanethiol (EC 4.2.99.9), no gene assigned.
- Hydrogen peroxide + L-Methionine => H2O + L Methionine S oxide in the cytosol. L methionine S oxide reductase  H2O2, encoded by WP_087937644.1.
- Reduced thioredoxin + L Methionine S oxide => H2O + L-Methionine + Oxidized thioredoxin in the cytosol. L methionine S oxide reductase  trdrd (EC 1.8.4.13, 1.8.4.14), encoded by WP_087937644.1.
- L-Cysteine + H2O => H+ + Hydrogen sulfide + Ammonium + Pyruvate in the cytosol. Tryptophanase  L cysteine (EC 4.4.1.1, 4.4.1.28, 4.4.1.8), encoded by WP_087938890.1.

Genes: WP_087937938.1, WP_087937960.1, WP_087940469.1, WP_087941428.1, WP_087938232.1, WP_087939930.1, WP_087937593.1, WP_087938778.1, WP_087938942.1, WP_087937644.1, WP_087938890.1

Subsystem: Amino acids and related molecules